# Biosynthesis of various plant secondary metabolites - Malaciobacter marinus
KEGG pathway amar00999
Organism: Malaciobacter marinus (Prokaryotes > Bacteria > Campylobacterota > Malaciobacter)
Derived from the reference map by orthology, which does not show that the pathway is active here.
Class: Metabolism > Biosynthesis of other secondary metabolites

Reactions
* L-Methionine => S-Adenosyl-L-methionine. Orthophosphate + Diphosphate + S-Adenosyl-L-methionine <=> ATP + L-Methionine + H2O (R00177, EC 2.5.1.6). Catalysed by S-adenosylmethionine synthetase: metK (AMRN_0581).
* 3-Dehydroshikimate => 3,5-Dehydroshikimate. 3-Dehydroshikimate + NADP+ <=> 3,5-Dehydroshikimate + NADPH + H+ (R12885, EC 1.1.1.25). Catalysed by shikimate dehydrogenase: aroE (AMRN_1525).
